One subsystem of EMBL GEMs Desulfotomaculum acetoxidans DSM 771, a genome-scale metabolic model of Desulfotomaculum acetoxidans DSM 771: 7 reactions and 8 genes.
The model file names no subsystems; reactions are grouped by the subsystem or pathway that their identifiers have in BiGG, VMH, KEGG or MetaCyc, so a group may be only a fragment of its pathway.

reaction | equation | compartment | EC | gene rule | PMID
Formate-tetrahydrofolate ligase | ATP + Formate + 5,6,7,8-Tetrahydrofolate => 10-Formyltetrahydrofolate + ADP + Phosphate | cytosol | 6.3.4.3 | WP_015755905.1 | -
Methenyltetrahydrofolate cyclohydrolase | H2O + 5,10-Methenyltetrahydrofolate <=> 10-Formyltetrahydrofolate + H+ | cytosol | 3.5.4.9 | WP_015758076.1 or WP_015758077.1 | -
Glycolaldehyde dehydrogenase | Glycolaldehyde + H2O + NAD+ => Glycolate + 2 H+ + NADH | cytosol | 1.2.1.21 | WP_015759606.1 | -
2-amino-4-hydroxy-6-hydroxymethyldihydropteridine diphosphokinase | ATP + 2 Amino 4 hydroxy 6 hydroxymethyl 7 8 dihydropteridine => AMP + H+ + 2 Amino 4 hydroxy 6 hydroxymethyl 7 8 dihydropteridine diphosphate | cytosol | - | WP_015755911.1 | -
Dihydropteroate synthase | 4-Aminobenzoate + 2 Amino 4 hydroxy 6 hydroxymethyl 7 8 dihydropteridine diphosphate => Dihydropteroate + Diphosphate | cytosol | 2.5.1.15 | WP_015755909.1 | -
Methylenetetrahydrofolate dehydrogenase (NADP) | 5,10-Methylenetetrahydrofolate + NADP+ <=> 5,10-Methenyltetrahydrofolate + NADPH | cytosol | 1.5.1.5 | WP_015758077.1 | -
5 10 methylenetetrahydrofolatereductase  NADPH | 2 H+ + 5,10-Methylenetetrahydrofolate + NADPH => 5-Methyltetrahydrofolate + NADP+ | cytosol | 1.5.1.20 | WP_015756173.1 or WP_015756882.1 | -

Subsystem: Folate Metabolism